One subsystem of Gut microbiome atlas model msp_0599, a genome-scale metabolic model of unclassified Prevotella (metagenomic species pangenome msp_0599): 20 reactions.
The model file names no subsystems; reactions are grouped by the subsystem or pathway that their identifiers have in BiGG, VMH, KEGG or MetaCyc, so a group may be only a fragment of its pathway.

- H2O + Chitobiose -> 2 N-Acetyl-D-glucosamine in the cytosol. Hexosaminidase (EC 3.2.1.52), no gene assigned.
- ATP + N-Acetyl-D-glucosamine -> ADP + N-Acetyl-D-glucosamine 6-phosphate in the cytosol. ATP:N-acetyl-D-glucosamine 6-phosphotransferase (EC 2.7.1.59), no gene assigned.
- H2O + N-Acetyl-D-glucosamine 6-phosphate -> Acetate + D-Glucosamine phosphate in the cytosol. N-Acetyl-D-glucosamine-6-phosphate amidohydrolase (EC 3.5.1.25), no gene assigned.
- H2O + D-Glucosamine phosphate <-> NH3 + D-fructose-6-phosphate in the cytosol. D-Glucosamine-6-phosphate ketol-isomerase(deaminating) (EC 3.5.99.6), no gene assigned.
- D-Glucosamine1-phosphate <-> D-Glucosamine phosphate in the cytosol. D-Glucosamine 1-phosphate 1,6-phosphomutase (EC 5.4.2.10, 5.4.2.2), no gene assigned.
- N-Acetyl-D-glucosamine <-> N-Acetyl-D-mannosamine in the cytosol. N-Acyl-D-glucosamine 2-epimerase (EC 5.1.3.8), no gene assigned.
- ATP + GLUM -> ADP + D-Glucosamine phosphate in the cytosol. ATP:D-glucosamine phosphotransferase (EC 2.7.1.1, 2.7.1.8), no gene assigned.
- NADH + H+ + CDP-4-dehydro-6-deoxy-D-glucose -> H2O + NAD + CDP-4-dehydro-3,6-dideoxy-D-glucose in the cytosol. CDP-4-dehydro-3,6-dideoxy-D-glucose:NAD+ 3-oxydoreductase (EC 1.17.1.1), no gene assigned.
- NADPH + H+ + CDP-4-dehydro-6-deoxy-D-glucose -> H2O + NADP + CDP-4-dehydro-3,6-dideoxy-D-glucose in the cytosol. CDP-4-dehydro-3,6-dideoxy-D-glucose:NADP+ 3-oxydoreductase (EC 1.17.1.1), no gene assigned.
- Acetyl-CoA + D-Glucosamine1-phosphate -> CoA + H+ + N-Acetyl-D-glucosamine1-phosphate in the cytosol. Acetyl-CoA:D-glucosamine-1-phosphate N-acetyltransferase (EC 2.3.1.157, 2.3.1.4), no gene assigned.
- UTP + N-Acetyl-D-glucosamine1-phosphate <-> PPi + UDP-N-acetylglucosamine in the cytosol. UTP:N-acetyl-alpha-D-glucosamine-1-phosphate uridylyltransferase (EC 2.7.7.23), no gene assigned.
- UDP-N-acetylglucosamine <-> UDP-N-acetyl-D-mannosamine in the cytosol. UDP-N-acetyl-D-glucosamine 2-epimerase (EC 5.1.3.14), no gene assigned.
- H2O + UDP-N-acetyl-D-mannosamine -> UDP + N-Acetyl-D-mannosamine in the cytosol. rxn01953 (EC 3.1.4.-, 5.1.3.14), no gene assigned.
- UDP-N-acetylglucosamine + Phosphoenolpyruvate <-> Phosphate + H+ + UDP-N-acetylglucosamine enolpyruvate in the cytosol. Phosphoenolpyruvate:UDP-N-acetyl-D-glucosamine (EC 2.5.1.7), no gene assigned.
- NADH + H+ + UDP-N-acetylglucosamine enolpyruvate -> NAD + UDP-MurNAc in the cytosol. UDP-N-acetylmuramate:NADP+ oxidoreductase (EC 1.1.1.158), no gene assigned.
- NADPH + H+ + UDP-N-acetylglucosamine enolpyruvate -> NADP + UDP-MurNAc in the cytosol. UDP-N-acetylmuramate:NADP+ oxidoreductase (EC 1.1.1.158), no gene assigned.
- H2O + 2 NAD + UDP-N-acetyl-D-galactosamine -> 2 NADH + 3 H+ + UDP-N-acetyl-D-galactosaminuronic acid in the cytosol. rxn04703 (EC 1.1.1.-), no gene assigned.
- Undecaprenylphosphate + UDP-L-Ara4FN <-> UDP + Undecaprenyl phosphate alpha-L-Ara4FN in the cytosol. rxn07476 (EC 2.7.8.-), no gene assigned.
- N-Acetylmuramate + Protein N-pros-phosphohistidine <-> Protein histidine + MurNAc 6-phosphate in the cytosol. Protein-N(pai)-phosphohistidine:sugar N(pai)-phosphotransferase (EC 2.7.1.69), no gene assigned.
- H2O + MurNAc 6-phosphate -> D-Lactate + N-Acetyl-D-glucosamine 6-phosphate in the cytosol. N-acetylmuramate 6-phosphate hydrolase (EC 4.2.1.126), no gene assigned.

Subsystem: Amino sugar and nucleotide sugar metabolism